A KEGG organism pathway
Organism: Staphylococcus auricularis (Prokaryotes > Bacteria > Bacilli > Staphylococcus)
The steps and any description are KEGG's general ones. This genome's genes are matched to them by orthology.

[Reactions]
UDP-N-acetyl-alpha-D-glucosamine <=> UDP-N-acetyl-D-mannosamine (R00420, EC 5.1.3.14). Catalysed by UDP-N-acetylglucosamine 2-epimerase (non-hydrolysing): wecB (I6G39_03445).
D-Glucose 1-phosphate <=> UDP-glucose. UTP + D-Glucose 1-phosphate <=> Diphosphate + UDP-glucose (R00289, EC 2.7.7.9). Catalysed by UTP--glucose-1-phosphate uridylyltransferase: galU (I6G39_09800).
N-Acetyl-alpha-D-glucosamine 1-phosphate => UDP-N-acetyl-alpha-D-glucosamine. UTP + N-Acetyl-alpha-D-glucosamine 1-phosphate <=> Diphosphate + UDP-N-acetyl-alpha-D-glucosamine (R00416, EC 2.7.7.23). Catalysed by bifunctional UDP-N-acetylglucosamine pyrophosphorylase / glucosamine-1-phosphate N-acetyltransferase: glmU (I6G39_01475).

Name of this pathway: O-Antigen nucleotide sugar biosynthesis - Staphylococcus auricularis
KEGG pathway saul00541
Class: Metabolism > Glycan biosynthesis and metabolism
